TAB2
Organism: Homo sapiens
Modification: phosphorylation
Evidence: text mining, prediction, high-throughput screens or automatic expansion of pathway diagrams; not curated as such by hand; the effect may be indirect
Protein name: TGF-beta-activated kinase 1 and MAP3K7-binding protein 2

Proteins and sites reported downstream:
BECN1: Ser295 [Sparser; PMID 29875204]
RIPK1: Ser320 [REACH; PMID 28842570, 34990405]